Organism: Homo sapiens

Predicted complexes listed under this subunit:
[this subunit], LPAR6, ABHD17A [hu.MAP3]
TNPO2, [this subunit], DYM, IPO11 [hu.MAP]
[this subunit], VPS36, SUGP1, SNF8, VPS25 [hu.MAP2]
[this subunit], IPO8, ZNF7, ZFP1, ZNF696, IPO11 [hu.MAP]
[this subunit], RBM10, VPS36, SUGP1, SNF8, VPS25 [hu.MAP2]
[this subunit], RBM10, VPS36, SUGP1, SNF8, VPS25 [hu.MAP2]
[this subunit], STARD3, COA6, ABHD17C, NIPA1, ADCK1, SLC60A1, ATL2, ABHD17A, CYSTM1 [hu.MAP3]
[this subunit], PHGDH, MPDU1, STARD3, TMEM177, COA6, SLC18B1, NIPA1, ADCK1, SLC60A1, SRR, SEC61A2, DOP1B [hu.MAP3]
[this subunit], LPAR6, STARD3, TMEM177, COA6, SLC18B1, ABHD17C, NIPA1, ADCK1, SLC60A1, ABHD17A, CYSTM1, DOP1B [hu.MAP3]
[this subunit], PHGDH, MPDU1, LPAR6, STARD3, TMEM177, COA6, SLC18B1, NIPA1, ADCK1, SLC60A1, ABHD17A, SRR, SEC61A2, DOP1B [hu.MAP3]

Subunit: BTAF1